Organism: Zea mays
Source: MapMan bin assignment (MapMan store resource 537)

Genes assigned to this bin (4):
LOC100281695, LOC100285945, LOC103630229, LOC103654691

MapMan bin: Lipid metabolism > fatty acid metabolism > fatty acid degradation > core beta-oxidation > multifunctional enzyme (MFP)
Identifier: 5.1.9.2.2
Parent bin: Lipid metabolism > fatty acid metabolism > fatty acid degradation > core beta-oxidation
